Organism: Lobosporangium transversale. Proteins placed by automatic annotation (unreviewed entries).

Sub-pathway: (R)-pantoate from 3-methyl-2-oxobutanoate
Step 1 of 2: 3-methyl-2-oxobutanoate hydroxymethyltransferase (EC 2.1.2.11). Genes: BCR41DRAFT_401122 (A0A1Y2G8U6), BCR41DRAFT_392077 (A0A1Y2H1M7)
  (6R)-5,10-methylene-5,6,7,8-tetrahydrofolate + 3-methyl-2-oxobutanoate + H2O = 2-dehydropantoate + (6S)-5,6,7,8-tetrahydrofolate [RHEA:11824]

Sub-pathway: (R)-pantothenate from (R)-pantoate and beta-alanine
Step 1 of 1: pantoate--beta-alanine ligase (AMP-forming) (EC 6.3.2.1). Genes: BCR41DRAFT_353775 (A0A1Y2GM53)
  (R)-pantoate + beta-alanine + ATP = (R)-pantothenate + AMP + diphosphate + H(+) [RHEA:10912]

Pathway: (R)-pantothenate biosynthesis (cofactor biosynthesis) in Lobosporangium transversale.
